Tetrahydrobiopterin biosynthesis in Pygocentrus nattereri

Class: Cofactor biosynthesis. Proteins placed by automatic annotation (unreviewed entries).

Other members. Genes: ENSPNAG00000026505.2 (A0A3B4D631)
